Pathway: Fatty acid biosynthesis - Treponema pallidum subsp. pallidum Nichols
KEGG pathway tpw00061
Organism: Treponema pallidum subsp. pallidum Nichols (Prokaryotes > Bacteria > Spirochaetota > Treponema)
Derived from the reference map by orthology, which does not show that the pathway is active here.
Only part of this genome's gene assignments is listed here.
Class: Metabolism > Lipid metabolism

[Reactions]
Hexadecanoic acid => Palmitoyl-CoA. ATP + Hexadecanoic acid + CoA <=> AMP + Palmitoyl-CoA + Diphosphate (R01280, EC 6.2.1.3). Catalysed by long-chain-fatty-acid---CoA ligase: fadD1 (TPANIC_0145).
Long-chain fatty acid => Long-chain acyl-CoA. ATP + Long-chain fatty acid + CoA <=> AMP + Diphosphate + Long-chain acyl-CoA (R00390, EC 6.2.1.3). Catalysed by long-chain-fatty-acid---CoA ligase: fadD1.

[Modules complete in this genome]
beta-Oxidation, acyl-CoA synthesis (M00086)
